Proteasomal Pup-dependent pathway in Aeromicrobium terrae

Class: Protein degradation. Proteins placed by automatic annotation (unreviewed entries).

Other members. Genes: prcB (FHP06_02395, A0A5C8NMY4), prcA (FHP06_02390, A0A5C8NPD8), pafA (FHP06_02385, A0A5C8NPQ1), pup (FHP06_02400, A0A5C8NPU0)
